Coenzyme A biosynthesis in Haloterrigena salina JCM 13891

Class: Cofactor biosynthesis. Proteins placed by automatic annotation (unreviewed entries).

Sub-pathway: CoA from (R)-pantothenate
Step 3 of 5: phosphopantothenoylcysteine decarboxylase (EC 4.1.1.36); phosphopantothenate--cysteine ligase (CTP) (EC 6.3.2.5). Genes: coaBC (C477_20064, M0BU40)
  N-[(R)-4-phosphopantothenoyl]-L-cysteine + H(+) = (R)-4'-phosphopantetheine + CO2 [RHEA:16793]
  (R)-4'-phosphopantothenate + L-cysteine + CTP = N-[(R)-4-phosphopantothenoyl]-L-cysteine + CMP + diphosphate + H(+) [RHEA:19397]
Step 4 of 5: pantetheine-phosphate adenylyltransferase (EC 2.7.7.3). Genes: coaD (C477_11677, M0C698)
  (R)-4'-phosphopantetheine + ATP + H(+) = 3'-dephospho-CoA + diphosphate [RHEA:19801]

Not placed at a step:
Member: 3-methyl-2-oxobutanoate hydroxymethyltransferase (EC 2.1.2.11). Genes: panB (C477_11122, M0C511)
  (6R)-5,10-methylene-5,6,7,8-tetrahydrofolate + 3-methyl-2-oxobutanoate + H2O = 2-dehydropantoate + (6S)-5,6,7,8-tetrahydrofolate [RHEA:11824]
Member: aspartate 1-decarboxylase (EC 4.1.1.11). Genes: mfnA (C477_19719, M0BYJ5)
  L-aspartate + H(+) = beta-alanine + CO2 [RHEA:19497]
Member: 4-phosphopantoate--beta-alanine ligase (EC 6.3.2.36). Genes: C477_10638 (M0C868)
  (R)-4-phosphopantoate + beta-alanine + ATP = (R)-4'-phosphopantothenate + AMP + diphosphate + H(+) [RHEA:27930]
Member: pantoate kinase (EC 2.7.1.169). Genes: C477_10613 (M0C863)
  (R)-pantoate + ATP = (R)-4-phosphopantoate + ADP + H(+) [RHEA:28246]
Member: GTP-dependent dephospho-CoA kinase (EC 2.7.1.237). Genes: C477_06606 (M0CF42)
  3'-dephospho-CoA + GTP = GDP + CoA + H(+) [RHEA:61156]
Member: 2-dehydropantoate 2-reductase (EC 1.1.1.169). Genes: C477_19192 (M0BYZ7), C477_05239 (M0CEN9)
  (R)-pantoate + NAD(+) = 2-dehydropantoate + NADH + H(+) [RHEA:61292]
  (R)-pantoate + NADP(+) = 2-dehydropantoate + NADPH + H(+) [RHEA:16233]
